Pyridoxine 5'-phosphate biosynthesis in Horticoccus luteus

Class: Cofactor biosynthesis. Proteins placed by automatic annotation (unreviewed entries).

Sub-pathway: pyridoxine 5'-phosphate from D-erythrose 4-phosphate
Step 5 of 5: pyridoxine 5'-phosphate synthase (EC 2.6.99.2). Genes: pdxJ (K0B96_11800, A0A8F9XIV3)
  3-amino-2-oxopropyl phosphate + 1-deoxy-D-xylulose 5-phosphate = pyridoxine 5'-phosphate + phosphate + 2 H2O + H(+) [RHEA:15265]
